Pathway: Carbon fixation in photosynthetic organisms - Sorghum bicolor (sorghum)
KEGG pathway sbi00710
Organism: Sorghum bicolor (sorghum) (Eukaryotes > Plants > Monocots > Grass family)
The steps and any description are KEGG's general ones. This genome's genes are matched to them by orthology.
Class: Metabolism > Energy metabolism

[Reductive pentose phosphate cycle (Calvin cycle) (module M00165, complete in this genome)]
1. CO2 + D-Ribulose 1,5-bisphosphate => 3-Phospho-D-glycerate. D-Ribulose 1,5-bisphosphate + CO2 + H2O <=> 2 3-Phospho-D-glycerate (R00024, EC 4.1.1.39). Catalysed by ribulose-bisphosphate carboxylase large chain: rbcL (4549167); ribulose-bisphosphate carboxylase small chain: 8070647.
2. 3-Phospho-D-glycerate => 3-Phospho-D-glyceroyl phosphate. ATP + 3-Phospho-D-glycerate <=> ADP + 3-Phospho-D-glyceroyl phosphate (R01512, EC 2.7.2.3). Catalysed by phosphoglycerate kinase: 110431217, 110435132, 8055248, 8077052, 8082961.
3. 3-Phospho-D-glyceroyl phosphate => D-Glyceraldehyde 3-phosphate. D-Glyceraldehyde 3-phosphate + Orthophosphate + NAD+ <=> 3-Phospho-D-glyceroyl phosphate + NADH + H+ (R01061, EC 1.2.1.12). Catalysed by glyceraldehyde 3-phosphate dehydrogenase (phosphorylating): 110430988, 110430989, 110436825, 8056489, 8068693, 8076121. Alternatively: D-Glyceraldehyde 3-phosphate + Orthophosphate + NADP+ <=> 3-Phospho-D-glyceroyl phosphate + NADPH + H+ (R01063, EC 1.2.1.13). Catalysed by glyceraldehyde-3-phosphate dehydrogenase (NADP+) (phosphorylating): 110431784, 110436299.
4. D-Glyceraldehyde 3-phosphate <=> Glycerone phosphate (R01015, EC 5.3.1.1). Catalysed by triosephosphate isomerase (TIM): 8057784, 8060801, 8063311.
5. D-Glyceraldehyde 3-phosphate + Glycerone phosphate => D-Fructose 1,6-bisphosphate. D-Fructose 1,6-bisphosphate <=> Glycerone phosphate + D-Glyceraldehyde 3-phosphate (R01068, EC 4.1.2.13). Catalysed by fructose-bisphosphate aldolase, class I: 8070439, 8073648, 8076279, 8078696, 8082275, 8084524.
6. D-Fructose 1,6-bisphosphate => D-Fructose 6-phosphate. D-Fructose 1,6-bisphosphate + H2O <=> D-Fructose 6-phosphate + Orthophosphate (R00762, EC 3.1.3.11). Catalysed by fructose-1,6-bisphosphatase I: 110430626, 110430937, 110433572, 8069388.
7. D-Fructose 6-phosphate + D-Glyceraldehyde 3-phosphate <=> D-Erythrose 4-phosphate + D-Xylulose 5-phosphate (R01067, EC 2.2.1.1). Catalysed by transketolase: 8068395, 8069074, 8072707, 8085774.
8. D-Erythrose 4-phosphate + Glycerone phosphate => Sedoheptulose 1,7-bisphosphate. Sedoheptulose 1,7-bisphosphate <=> Glycerone phosphate + D-Erythrose 4-phosphate (R01829, EC 4.1.2.13). Catalysed by fructose-bisphosphate aldolase, class I: 8070439, 8073648, 8076279, 8078696, 8082275, 8084524.
9. From the product of step 7: D-Erythrose 4-phosphate + D-Fructose 6-phosphate => Sedoheptulose 7-phosphate + D-Glyceraldehyde 3-phosphate. Sedoheptulose 7-phosphate + D-Glyceraldehyde 3-phosphate <=> D-Erythrose 4-phosphate + D-Fructose 6-phosphate (R08575, EC 2.2.1.2). Catalysed by transaldolase: 110434038, 8076588.
10. From the product of step 8: Sedoheptulose 1,7-bisphosphate => Sedoheptulose 7-phosphate. Sedoheptulose 1,7-bisphosphate + H2O <=> Sedoheptulose 7-phosphate + Orthophosphate (R01845, EC 3.1.3.37). Catalysed by sedoheptulose-bisphosphatase: 8060106.
11. Sedoheptulose 7-phosphate + D-Glyceraldehyde 3-phosphate <=> D-Ribose 5-phosphate + D-Xylulose 5-phosphate (R01641, EC 2.2.1.1). Catalysed by transketolase: 8068395, 8069074, 8072707, 8085774.
12. D-Ribose 5-phosphate <=> D-Ribulose 5-phosphate (R01056, EC 5.3.1.6). Catalysed by ribose 5-phosphate isomerase A: 110432544, 8069304, 8074233, 8083931.
13. From the product of step 11: D-Xylulose 5-phosphate => D-Ribulose 5-phosphate. D-Ribulose 5-phosphate <=> D-Xylulose 5-phosphate (R01529, EC 5.1.3.1). Catalysed by ribulose-phosphate 3-epimerase: 110433451, 8054783.
14. D-Ribulose 5-phosphate => D-Ribulose 1,5-bisphosphate. ATP + D-Ribulose 5-phosphate <=> ADP + D-Ribulose 1,5-bisphosphate (R01523, EC 2.7.1.19). Catalysed by phosphoribulokinase: 110434320, 8071104.

[C4-dicarboxylic acid cycle, NAD - malic enzyme type (module M00171, complete in this genome)]
1. Phosphoenolpyruvate => Oxaloacetate. Orthophosphate + Oxaloacetate <=> H2O + Phosphoenolpyruvate + CO2 (R00345, EC 4.1.1.31). Catalysed by phosphoenolpyruvate carboxylase: 8058886, 8065472, 8069872, 8078313, 8079083, 8079221.
2. Oxaloacetate <=> L-Aspartate. L-Aspartate + 2-Oxoglutarate <=> Oxaloacetate + L-Glutamate (R00355, EC 2.6.1.1). Catalysed by aspartate aminotransferase, cytoplasmic: 110433801; aspartate aminotransferase, mitochondrial: 110435098.
3. L-Aspartate <=> Oxaloacetate. Reaction R00355 (110433801, 110435098), as in step 2 of module M00171.
4. Oxaloacetate => (S)-Malate. (S)-Malate + NAD+ <=> Oxaloacetate + NADH + H+ (R00342, EC 1.1.1.37). Catalysed by malate dehydrogenase: 8055966, 8070482; malate dehydrogenase: 110430391, 110436944, 8054957, 8065238, 8079364, 8083786.
5. (S)-Malate => Pyruvate. (S)-Malate + NAD+ <=> Pyruvate + CO2 + NADH + H+ (R00214, EC 1.1.1.39). Catalysed by malate dehydrogenase (decarboxylating): 8067080, 8077468.
6. Pyruvate <=> L-Alanine. L-Alanine + 2-Oxoglutarate <=> Pyruvate + L-Glutamate (R00258, EC 2.6.1.2). Catalysed by alanine transaminase: 110429736, 110432468, 8063302, 8079194; glutamate--glyoxylate aminotransferase: 110432565.
7. L-Alanine <=> Pyruvate. Reaction R00258 (110429736, 110432468, 8063302, 8079194, 110432565), as in step 6 of module M00171.
8. Pyruvate => Phosphoenolpyruvate. ATP + Pyruvate + Orthophosphate <=> AMP + Phosphoenolpyruvate + Diphosphate (R00206, EC 2.7.9.1). Catalysed by pyruvate, orthophosphate dikinase: 110430571, 8063204.

[C4-dicarboxylic acid cycle, NADP - malic enzyme type (module M00172, complete in this genome)]
1. Phosphoenolpyruvate => Oxaloacetate. Reaction R00345 (8058886, 8065472, 8069872, 8078313, 8079083, 8079221), as in step 1 of module M00171.
2. Oxaloacetate => (S)-Malate. (S)-Malate + NADP+ <=> Oxaloacetate + NADPH + H+ (R00343, EC 1.1.1.82). Catalysed by malate dehydrogenase (NADP+): 110436993, 8057802.
3. (S)-Malate <=> Pyruvate + CO2. (S)-Malate + NADP+ <=> Pyruvate + CO2 + NADPH + H+ (R00216, EC 1.1.1.40). Catalysed by malate dehydrogenase (oxaloacetate-decarboxylating)(NADP+): 110433907, 8065884, 8075558, 8078737, 8084360, 8084718.
4. Pyruvate => Phosphoenolpyruvate. Reaction R00206 (110430571, 8063204), as in step 8 of module M00171.

[Further reactions]
- Oxaloacetate => Phosphoenolpyruvate. ATP + Oxaloacetate <=> ADP + Phosphoenolpyruvate + CO2 (R00341, EC 4.1.1.49). Catalysed by phosphoenolpyruvate carboxykinase (ATP): 110433065.

[Modules complete in this genome]
- C4-dicarboxylic acid cycle, phosphoenolpyruvate carboxykinase type (M00170)
- C4-dicarboxylic acid cycle, NAD - malic enzyme type (M00171)
- C4-dicarboxylic acid cycle, NADP - malic enzyme type (M00172)
- CAM (Crassulacean acid metabolism), dark (M00168)
- Reductive pentose phosphate cycle (Calvin cycle) (M00165)
- CAM (Crassulacean acid metabolism), light (M00169)
